# Glutathione metabolism - Coxiella endosymbiont of Amblyomma nuttalli
KEGG pathway ceno00480
Organism: Coxiella endosymbiont of Amblyomma nuttalli (Prokaryotes > Bacteria > other Gammaproteobacteria > Coxiella)
The steps and any description are KEGG's general ones. This genome's genes are matched to them by orthology.
Class: Metabolism > Metabolism of other amino acids

Reactions:
- Cys-Gly => Glycine + L-Cysteine. Cys-Gly + H2O <=> L-Cysteine + Glycine (R00899, EC 3.4.11.2). Catalysed by aminopeptidase N: CEAn_00523.
- R-S-Cysteinylglycine => S-Substituted L-cysteine + Glycine. R-S-Cysteinylglycine + H2O <=> S-Substituted L-cysteine + Glycine (R04951, EC 3.4.11.2). Catalysed by aminopeptidase N: CEAn_00523.
- NADP+ => NADPH. Isocitrate + NADP+ <=> 2-Oxoglutarate + CO2 + NADPH + H+ (R00267, EC 1.1.1.42). Catalysed by isocitrate dehydrogenase: CEAn_00548.
- L-Ornithine => Putrescine. L-Ornithine <=> Putrescine + CO2 (R00670, EC 4.1.1.17). Catalysed by ornithine decarboxylase: CEAn_00641.
